Pathway: Xylene degradation - Brevibacillus sp. 7WMA2
KEGG pathway brw00622
Organism: Brevibacillus sp. 7WMA2 (Prokaryotes > Bacteria > Bacilli > Brevibacillus)
The steps and any description are KEGG's general ones. This genome's genes are matched to them by orthology.
Class: Metabolism > Xenobiotics biodegradation and metabolism

Reactions
  4-Methylcatechol => 2-Hydroxy-5-methyl-cis,cis-muconic semialdehyde. 4-Methylcatechol + Oxygen <=> 2-Hydroxy-5-methyl-cis,cis-muconic semialdehyde (R05295, EC 1.13.11.2). Catalysed by catechol 2,3-dioxygenase: GOP56_12195.
  2,3-Dihydroxytoluene => 2-Hydroxy-6-keto-2,4-heptadienoate. 2,3-Dihydroxytoluene + Oxygen <=> 2-Hydroxy-6-keto-2,4-heptadienoate (R04089, EC 1.13.11.2). Catalysed by catechol 2,3-dioxygenase: GOP56_12195.
